A KEGG organism pathway
Organism: Capilliphycus salinus (Prokaryotes > Bacteria > Cyanobacteriota > Capilliphycus)
Projected from a reference pathway through KEGG orthologs, so not all of it need apply to this organism.
Only part of this genome's gene assignments is listed here.

[Reactions]
* Acetyl-CoA => Malonyl-CoA. ATP + Acetyl-CoA + HCO3- <=> ADP + Orthophosphate + Malonyl-CoA (R00742, EC 6.4.1.2). Catalysed by acetyl-CoA carboxylase, biotin carboxylase subunit: accC (ACL6C3_23625); acetyl-CoA carboxylase carboxyl transferase subunit beta: accD (ACL6C3_01335); acetyl-CoA carboxylase biotin carboxyl carrier protein: accB (ACL6C3_03545).
* Fumarate <=> (S)-Malate. (S)-Malate <=> Fumarate + H2O (R01082, EC 4.2.1.2). Catalysed by fumarate hydratase, class II: fumC (ACL6C3_26615).
* Acetyl-CoA => Pyruvate. 2 Reduced ferredoxin + Acetyl-CoA + CO2 + 2 H+ <=> 2 Oxidized ferredoxin + Pyruvate + CoA (R01196, EC 1.2.7.1). Catalysed by pyruvate-ferredoxin/flavodoxin oxidoreductase: nifJ (ACL6C3_23755).
* Acetyl-CoA => Pyruvate. Pyruvate + CoA + Oxidized flavodoxin <=> Acetyl-CoA + CO2 + Reduced flavodoxin (R10866, EC 1.2.8.1). Catalysed by pyruvate-ferredoxin/flavodoxin oxidoreductase: nifJ.
* Phosphoenolpyruvate => Oxaloacetate. Orthophosphate + Oxaloacetate <=> H2O + Phosphoenolpyruvate + CO2 (R00345, EC 4.1.1.31). Catalysed by phosphoenolpyruvate carboxylase: ppc (ACL6C3_06795).
* Oxaloacetate => (S)-Malate. (S)-Malate + NAD+ <=> Oxaloacetate + NADH + H+ (R00342, EC 1.1.1.37). Catalysed by malate dehydrogenase: mdh (ACL6C3_25790).
* Isocitrate => cis-Aconitate. Isocitrate <=> cis-Aconitate + H2O (R01900, EC 4.2.1.3). Catalysed by aconitate hydratase 2 / 2-methylisocitrate dehydratase: acnB (ACL6C3_00200).
* cis-Aconitate => Citrate. Citrate <=> cis-Aconitate + H2O (R01325, EC 4.2.1.3). Catalysed by aconitate hydratase 2 / 2-methylisocitrate dehydratase: acnB.
* 10-Formyltetrahydrofolate => 5,10-Methenyltetrahydrofolate. 5,10-Methenyltetrahydrofolate + H2O <=> 10-Formyltetrahydrofolate + H+ (R01655, EC 3.5.4.9). Catalysed by methylenetetrahydrofolate dehydrogenase (NADP+) / methenyltetrahydrofolate cyclohydrolase: folD (ACL6C3_30915).
* 5,10-Methenyltetrahydrofolate => 5,10-Methylenetetrahydrofolate. 5,10-Methylenetetrahydrofolate + NADP+ <=> 5,10-Methenyltetrahydrofolate + NADPH (R01220, EC 1.5.1.5). Catalysed by methylenetetrahydrofolate dehydrogenase (NADP+) / methenyltetrahydrofolate cyclohydrolase: folD.
* Acetyl-CoA <=> Acetyl phosphate. Acetyl-CoA + Orthophosphate <=> CoA + Acetyl phosphate (R00230, EC 2.3.1.8). Catalysed by phosphate acetyltransferase: pta (ACL6C3_19100).
* Acetate => Acetyl-CoA. ATP + Acetate + CoA <=> AMP + Diphosphate + Acetyl-CoA (R00235, EC 6.2.1.1). Catalysed by acetyl-CoA synthetase: acs (ACL6C3_01545).

Name of this pathway: Carbon fixation pathways in prokaryotes - Capilliphycus salinus
KEGG pathway csau00720
Class: Metabolism > Energy metabolism

[Modules complete in this genome]
* Phosphate acetyltransferase-acetate kinase pathway, acetyl-CoA => acetate (M00579)
